Organism: Microstroma glucosiphilum. Proteins placed by automatic annotation (unreviewed entries).

Sub-pathway: chorismate from D-erythrose 4-phosphate and phosphoenolpyruvate
Step 1 of 7: 3-deoxy-7-phosphoheptulonate synthase (EC 2.5.1.54). Genes: BCV69DRAFT_283216 (A0A316U7L2)
  D-erythrose 4-phosphate + phosphoenolpyruvate + H2O = 7-phospho-2-dehydro-3-deoxy-D-arabino-heptonate + phosphate [RHEA:14717]
Step 6 of 7: 3-phosphoshikimate 1-carboxyvinyltransferase (EC 2.5.1.19); 3-dehydroquinate synthase (EC 4.2.3.4); 3-dehydroquinate dehydratase (EC 4.2.1.10); shikimate dehydrogenase (NADP(+)) (EC 1.1.1.25); shikimate kinase (EC 2.7.1.71). Genes: BCV69DRAFT_282175 (A0A316U9C5)
  3-phosphoshikimate + phosphoenolpyruvate = 5-O-(1-carboxyvinyl)-3-phosphoshikimate + phosphate [RHEA:21256]
  7-phospho-2-dehydro-3-deoxy-D-arabino-heptonate = 3-dehydroquinate + phosphate [RHEA:21968]
  3-dehydroquinate = 3-dehydroshikimate + H2O [RHEA:21096]
  shikimate + NADP(+) = 3-dehydroshikimate + NADPH + H(+) [RHEA:17737]
  shikimate + ATP = 3-phosphoshikimate + ADP + H(+) [RHEA:13121]
Step 7 of 7: chorismate synthase (EC 4.2.3.5). Genes: BCV69DRAFT_284552 (A0A316U0W3)
  5-O-(1-carboxyvinyl)-3-phosphoshikimate = chorismate + phosphate [RHEA:21020]

Pathway: chorismate biosynthesis (metabolic intermediate biosynthesis) in Microstroma glucosiphilum.
